# Protein homeostasis > autophagy > nucleation complexes > auxiliary ATG6-stability component TRAF1

Organism: Physcomitrium patens
Source: MapMan bin assignment (PLAZA 5.0)

Genes assigned to this bin (4):
LOC112289660, Pp3c12_920, Pp3c17_680, LOC112294588

Identifier: 19.3.2.3
Parent bin: Protein homeostasis > autophagy > nucleation complexes
